2609963.3 (emmamglass/ProbioticsAndWomensHealth): Alanine, aspartate and glutamate metabolism
Organism: Haemophilus seminalis
14 reactions and 14 genes.
The model file names no subsystems; reactions are grouped by the subsystem or pathway that their identifiers have in BiGG, VMH, KEGG or MetaCyc, so a group may be only a fragment of its pathway.
Gene identifiers with a prefix, such as hgn:E6W36_08880, appear to be sequence matches in KEGG and can belong to other species.

1. 2-Oxosuccinamate amidohydrolase (rxn24177_c), EC 3.5.1.-, 3.5.1.3
   2-Oxosuccinamate + H2O ⇌ Oxaloacetate + NH3  (cytosol)
   Genes: hgn:E6W36_08880

2. 2-oxoglutarate-glutamate aminotransferase (rxn30355_c), EC 2.6.1.1
   2-Oxoglutarate + L-Aspartate ⇌ L-Glutamate + Oxaloacetate  (cytosol)
   Genes: hay:C3V42_00095

3. Glutamate-Ammonia Ligase (rxn19836_c), EC 6.3.1.2
   ATP + NH3 + L-Glutamate → ADP + Phosphate + L-Glutamine + H+  (cytosol)
   Genes: hay:C3V42_05575

4. Glucosamine--Fructose-6-Phosphate Aminotransferase (Isomerizing) (rxn32371_c), EC 2.6.1.16
   L-Glutamine + D-fructose-6-phosphate ⇌ L-Glutamate + D-Glucosamine phosphate  (cytosol)
   Genes: hay:C3V42_02755 or wso:WSWS_01062

5. Glutamate Dehydrogenase 2 (rxn27887_c), EC 1.4.1.3, 1.4.1.4
   H2O + NADP + L-Glutamate ⇌ NADPH + NH3 + 2-Oxoglutarate + H+  (cytosol)
   Genes: hay:C3V42_01700

6. 2-Oxoglutaramate amidohydrolase (rxn31885_c), EC 3.5.1.-, 3.5.1.111, 3.5.1.3
   2-Oxoglutaramate + H2O ⇌ NH3 + 2-Oxoglutarate  (cytosol)
   Genes: hgn:E6W36_08880

7. ALT (rxn38029_c), EC 2.6.1.2
   2-Oxoglutarate + L-Alanine ⇌ Pyruvate + L-Glutamate  (cytosol)
   Genes: hay:C3V42_07035 or lrn:CMV25_06685

8. (S)-1-Pyrroline-5-Carboxylate:Nadp+ Oxidoreductase (rxn00504_c), EC 1.5.1.12
   2 H2O + NADP + 1-Pyrroline-5-carboxylate ⇌ NADPH + L-Glutamate + H+  (cytosol)

9. GLUN (rxn30680_c), EC 3.5.1.2, 3.5.1.38, 6.3.5.4
   H2O + L-Glutamine → NH3 + L-Glutamate  (cytosol)
   Genes: haxi:HAALTHF_04080n

10. ASNN (rxn30618_c), EC 3.5.1.1, 3.5.1.38
   L-Asparagine + H2O → L-Aspartate + NH3  (cytosol)
   Genes: hip:CGSHiEE_08380

11. ARGSS (rxn27717_c), EC 6.3.4.5
   Citrulline + ATP + L-Aspartate → L-Argininosuccinate + PPi + AMP + 2 H+  (cytosol)
   Genes: hay:C3V42_07620

12. 2-(Nomega-L-arginino)succinate arginine-lyase (fumarate-forming) (rxn27716_c), EC 4.3.2.1
   L-Argininosuccinate ⇌ L-Arginine + Fumarate  (cytosol)
   Genes: hia:H733_1636

13. L-Aspartate ammonia-lyase (rxn00347_c), EC 3.5.1.38, 4.3.1.1
   L-Aspartate ⇌ NH3 + Fumarate  (cytosol)
   Genes: hay:C3V42_02985

14. L-Aspartate:ammonia ligase (AMP-forming) (rxn00340_c), EC 6.3.1.1, 6.3.5.4
   ATP + NH3 + L-Aspartate → PPi + AMP + 2 H+ + L-Asparagine  (cytosol)
   Genes: hay:C3V42_04460